One subsystem of Path2Models BMID000000141043, a genome-scale metabolic model of Pantoea vagans (strain C9-1): 24 reactions and 17 genes.
The model assigns no subsystems; reactions are grouped by the KEGG pathway of their KEGG reaction, so a group may be only a fragment of its pathway. Arrows are two-way because the pipeline did not curate directions.

1. R03898, EC 4.2.1.35
   H2O + citraconate(2-) <-> D-erythro-3-methylmalate(2-)  (intracellular)
   Genes: Pvag_0105 or Pvag_0106
   KEGG R03898

2. (2R,3S)-3-methylmalate:NAD+ oxidoreductase, EC 1.1.1.85, 1.1.1.n5
   NADH(2-) + CO(2) + 2-oxobutanoate <-> D-erythro-3-methylmalate(2-) + NAD(+)  (intracellular)
   Genes: Pvag_0107
   KEGG R00994

3. 3-Isopropylmalate:NAD+ oxidoreductase, EC 1.1.1.85
   H(+) + NADH(2-) + (2S)-2-isopropyl-3-oxosuccinate(2-) <-> NAD(+) + (2R,3S)-3-isopropylmalate(2-)  (intracellular)
   Genes: Pvag_0107
   KEGG R04426

4. 3-Isopropylmalate hydro-lyase, EC 4.2.1.33
   (2R,3S)-3-isopropylmalate(2-) <-> 2-isopropylmaleate(2-) + H2O  (intracellular)
   Genes: Pvag_0105 or Pvag_0106
   KEGG R04001

5. 2-Isopropylmalate hydro-lyase, EC 4.2.1.33
   (2S)-2-isopropylmalate(2-) <-> 2-isopropylmaleate(2-) + H2O  (intracellular)
   Genes: Pvag_0105 or Pvag_0106
   KEGG R03968

6. L-leucine:NAD+ oxidoreductase (deaminating), EC 1.4.1.9
   H(+) + NADH(2-) + NH4(+) + 4-methyl-2-oxopentanoate <-> L-leucine zwitterion + H2O + NAD(+)  (intracellular)
   Genes: Pvag_3109
   KEGG R01088

7. L-Leucine:2-oxoglutarate aminotransferase, EC 2.6.1.42, 2.6.1.6, 2.6.1.67
   4-methyl-2-oxopentanoate + L-glutamate <-> L-leucine zwitterion + 2-oxoglutarate  (intracellular)
   Genes: Pvag_3109
   KEGG R01090

8. L-Valine:2-oxoglutarate aminotransferase, EC 2.6.1.42, 2.6.1.6
   3-methyl-2-oxobutanoate + L-glutamate <-> L-valine zwitterion + 2-oxoglutarate  (intracellular)
   Genes: Pvag_3109 or Pvag_2108 or Pvag_3293
   KEGG R01214

9. L-Isoleucine:2-oxoglutarate aminotransferase, EC 2.6.1.42, 2.6.1.67
   2-oxoglutarate + L-isoleucine zwitterion <-> (S)-3-methyl-2-oxovalerate + L-glutamate  (intracellular)
   Genes: Pvag_3109
   KEGG R02199

10. (R)-2,3-Dihydroxy-3-methylpentanoate hydro-lyase, EC 4.2.1.9
   H2O + (S)-3-methyl-2-oxovalerate <-> (2R,3R)-2,3-dihydroxy-3-methylpentanoate  (intracellular)
   Genes: Pvag_3108
   KEGG R05070

11. (R)-2,3-Dihydroxy-3-methylpentanoate:NADP+ oxidoreductase (isomerizing), EC 1.1.1.86
   H(+) + (R)-3-hydroxy-3-methyl-2-oxopentanoate + NADPH <-> (2R,3R)-2,3-dihydroxy-3-methylpentanoate + NADP(+)  (intracellular)
   Genes: Pvag_3105
   KEGG R05068

12. (R)-2,3-Dihydroxy-3-methylbutanoate:NADP+ oxidoreductase (isomerizing), EC 1.1.1.86
   H(+) + 3-hydroxy-3-methyl-2-oxobutanoate + NADPH <-> NADP(+) + 2,3-dihydroxy-3-methylbutanoate  (intracellular)
   Genes: Pvag_3105
   KEGG R04440

13. 2,3-Dihydroxy-3-methylbutanoate hydro-lyase, EC 4.2.1.9
   2,3-dihydroxy-3-methylbutanoate <-> H2O + 3-methyl-2-oxobutanoate  (intracellular)
   Genes: Pvag_3108
   KEGG R01209, R04441

14. acetyl-CoA:3-methyl-2-oxobutanoate C-acetyltransferase (thioester-hydrolysing, carboxymethyl-forming), EC 2.3.3.13, 4.1.3.12
   H2O + acetyl-CoA(4-) + 3-methyl-2-oxobutanoate <-> H(+) + CoA + (2S)-2-isopropylmalate(2-)  (intracellular)
   Genes: Pvag_0108 or Pvag_1279
   KEGG R01213

15. L-Valine:pyruvate aminotransferase, EC 2.6.1.66
   3-methyl-2-oxobutanoate + L-alanine zwitterion <-> L-valine zwitterion + pyruvate  (intracellular)
   Genes: Pvag_2108 or Pvag_3293 or Pvag_3109
   KEGG R01215

16. pyruvate:2-oxobutanoate acetaldehydetransferase (decarboxylating), EC 2.2.1.6, 4.1.3.18
   H(+) + 2-oxobutanoate + pyruvate <-> (S)-2-hydroxy-2-ethyl-3-oxobutanoate + CO(2)  (intracellular)
   Genes: Pvag_0109 or Pvag_0110 or Pvag_3110 or Pvag_3111 or Pvag_pPag10120
   KEGG R08648

17. (S)-2-Aceto-2-hydroxybutanoate:NADP+ oxidoreductase (isomerizing), EC 1.1.1.86, 5.4.99.3
   (S)-2-hydroxy-2-ethyl-3-oxobutanoate <-> (R)-3-hydroxy-3-methyl-2-oxopentanoate  (intracellular)
   Genes: Pvag_3105
   KEGG R05069

18. pyruvate:pyruvate acetaldehydetransferase (decarboxylating), EC 2.2.1.6, 4.1.3.18
   H(+) + 2 pyruvate <-> CO(2) + 2-acetyllactate  (intracellular)
   Genes: Pvag_0109 or Pvag_0110 or Pvag_3110 or Pvag_3111 or Pvag_pPag10120
   KEGG R00006, R00226

19. 2-Acetolactate methylmutase, EC 1.1.1.86, 5.4.99.3
   3-hydroxy-3-methyl-2-oxobutanoate <-> 2-acetyllactate  (intracellular)
   Genes: Pvag_3105
   KEGG R03052, R05071

20. R01652, EC 1.1.1.85
   H(+) + (2S)-2-isopropyl-3-oxosuccinate(2-) <-> CO(2) + 4-methyl-2-oxopentanoate  (intracellular)
   Genes: Pvag_0107
   KEGG R01652

21. L-Valine:NAD+ oxidoreductase(deaminating), EC 1.4.1.23, 1.4.1.9
   H(+) + NADH(2-) + NH4(+) + 3-methyl-2-oxobutanoate <-> L-valine zwitterion + H2O + NAD(+)  (intracellular)
   Genes: Pvag_2108 or Pvag_3109 or Pvag_3293
   KEGG R01434

22. L-Isoleucine:NAD+ oxidoreductase(deaminating), EC 1.4.1.9
   H2O + L-isoleucine zwitterion + NAD(+) <-> H(+) + NADH(2-) + NH4(+) + (S)-3-methyl-2-oxovalerate  (intracellular)
   Genes: Pvag_3109
   KEGG R02196

23. L-threonine ammonia-lyase (2-oxobutanoate-forming), EC 4.3.1.19
   NH4(+) + 2-oxobutanoate <-> L-threonine zwitterion  (intracellular)
   Genes: Pvag_1861 or Pvag_3107
   KEGG R00996

24. (R)-2-Methylmalate hydro-lyase, EC 4.2.1.35
   H2O + citraconate(2-) <-> D-citramalate(2-)  (intracellular)
   Genes: Pvag_0105 or Pvag_0106
   KEGG R03896

Subsystem: Valine, leucine and isoleucine biosynthesis